Organism: Paraburkholderia phymatum STM815. Proteins placed by automatic annotation (unreviewed entries).

Sub-pathway: thiamine diphosphate from thiamine phosphate
Step 1 of 1: thiamine-phosphate kinase (EC 2.7.4.16). Genes: thiL (Bphy_2605, B2JGZ3)
  thiamine phosphate + ATP = thiamine diphosphate + ADP [RHEA:15913]

Not placed at a step:
Member: thiazole synthase (EC 2.8.1.10). Genes: thiG (Bphy_2772, B2JHZ8)
  [ThiS sulfur-carrier protein]-C-terminal-Gly-aminoethanethioate + 2-iminoacetate + 1-deoxy-D-xylulose 5-phosphate = [ThiS sulfur-carrier protein]-C-terminal Gly-Gly + 2-[(2R,5Z)-2-carboxy-4-methylthiazol-5(2H)-ylidene]ethyl phosphate + 2 H2O + H(+) [RHEA:26297]
Other members. Genes: Bphy_2331 (B2JFD8), Bphy_1361 (B2JIE9)

Pathway: thiamine diphosphate biosynthesis (cofactor biosynthesis) in Paraburkholderia phymatum STM815.
